Cholesterol metabolism in Staphylococcus aureus ST228 18412
Subsystem of AGORA2 Staphylococcus aureus ST228 18412, a genome-scale metabolic model of Staphylococcus aureus ST228 18412, version 2.01. It holds 6 reactions and 5 genes.

reaction | equation | compartment | EC | gene rule | PMID
DMATT: Dimethylallyltranstransferase | Dimethylallyl diphosphate + Isopentenyl diphosphate => Geranyl diphosphate + Diphosphate | cytosol | 2.5.1.1 | Staphylococcus_aureus_ST228_18412__.RAST.CDS.1398 and unknown genes | -
GRTT: Geranyltranstransferase | Geranyl diphosphate + Isopentenyl diphosphate => Farnesyl diphosphate + Diphosphate | cytosol | 2.5.1.10 | unknown genes and Staphylococcus_aureus_ST228_18412__.RAST.CDS.1398 | -
FRDPFT: farnesyl-diphosphate:farnesyl-diphosphate farnesyltransferase (4,4-diapophytoene forming) | 2 Farnesyl diphosphate => Dehydrosqualene + 2 Diphosphate | cytosol | - | Staphylococcus_aureus_ST228_18412__.RAST.CDS.2414 | -
FRTT: Farnesyltranstransferase | Farnesyl diphosphate + Isopentenyl diphosphate => 2-trans,6-trans,10-trans-geranylgeranyl diphosphate(3-) + Diphosphate | cytosol | 2.5.1.29 | Staphylococcus_aureus_ST228_18412__.RAST.CDS.1343 or Staphylococcus_aureus_ST228_18412__.RAST.CDS.1345 | -
FT: Farnesyltranstransferase (Trans, Trans, Cis-Geranylgeranyl Diphosphate-Generating) | Farnesyl diphosphate + Isopentenyl diphosphate => Diphosphate + trans,trans,cis-Geranylgeranyl diphosphate | cytosol | 2.5.1.- | Staphylococcus_aureus_ST228_18412__.RAST.CDS.1131 | -
r0488: (R)-Mevalonate:NADP+ Oxidoreductase (Coa Acylating) | CoA + (R)-mevalonate + 2 NADP+ <=> 2 H+ + Hydroxymethylglutaryl-CoA + 2 NADPH | cytosol | 1.1.1.34 | - | -